L-leucine biosynthesis in Penicillium rubens Wisconsin 54-1255

Class: Amino-acid biosynthesis. Proteins placed by automatic annotation (unreviewed entries).

Sub-pathway: L-leucine from 3-methyl-2-oxobutanoate
Step 2 of 4: 3-isopropylmalate dehydratase (EC 4.2.1.33). Genes: Pc15g00510 (B6H6J7)
  (2R,3S)-3-isopropylmalate = (2S)-2-isopropylmalate [RHEA:32287]
Step 3 of 4: 3-isopropylmalate dehydrogenase (EC 1.1.1.85). Genes: Pc16g13350 (B6HAM6), Pc22g00840 (B6HPJ8)
  (2R,3S)-3-isopropylmalate + NAD(+) = 4-methyl-2-oxopentanoate + CO2 + NADH [RHEA:32271]
